Glutathione metabolism - Monopterus albus (swamp eel)
KEGG pathway malb00480
Organism: Monopterus albus (swamp eel) (Eukaryotes > Animals > Fishes > other Teleostei)
Projected from a reference pathway through KEGG orthologs, so not all of it need apply to this organism.
Class: Metabolism > Metabolism of other amino acids

## Glutathione biosynthesis, glutamate => glutathione (module M00118, complete in this genome)
1) L-Glutamate => gamma-L-Glutamyl-L-cysteine. ATP + L-Glutamate + L-Cysteine <=> ADP + Orthophosphate + gamma-L-Glutamyl-L-cysteine (R00894, EC 6.3.2.2). Catalysed by glutamate---cysteine ligase catalytic subunit: gclc (109961911); glutamate---cysteine ligase regulatory subunit: gclm (109967426).
2) gamma-L-Glutamyl-L-cysteine => Glutathione. ATP + gamma-L-Glutamyl-L-cysteine + Glycine <=> ADP + Orthophosphate + Glutathione (R00497, EC 6.3.2.3). Catalysed by glutathione synthase: gss (109970414).

## Further reactions
* gamma-L-Glutamyl-L-cysteine => L-Cysteine + 5-Oxoproline. gamma-L-Glutamyl-L-cysteine <=> 5-Oxoproline + L-Cysteine (R02743, EC 4.3.2.9). Catalysed by gamma-glutamylcyclotransferase: ggcta (109963956).
* 5-Oxoproline => L-Glutamate. ATP + 5-Oxoproline + 2 H2O <=> ADP + Orthophosphate + L-Glutamate (R00251, EC 3.5.2.9). Catalysed by 5-oxoprolinase (ATP-hydrolysing): oplah (109965522).
* NADPH + Glutathione disulfide => NADP+ + Glutathione. 2 Glutathione + NADP+ <=> Glutathione disulfide + NADPH + H+ (R00115, EC 1.8.1.7). Catalysed by glutathione reductase (NADPH): gsr (109972048).
* Glutathione => Glutathione disulfide. Hydrogen peroxide + 2 Glutathione <=> Glutathione disulfide + 2 H2O (R00274, EC 1.11.1.9). Catalysed by glutathione peroxidase: gpx9 (109963093), 109964995, gpx3 (109956336), gpx8 (109956668), gpx1b (109964440), 109953768, gpx2 (109967964), gpx7 (109975024).
* Glutathione => Cys-Gly + L-Glutamate. Glutathione + H2O <=> Cys-Gly + L-Glutamate (R00494, EC 3.4.19.13). Catalysed by gamma-glutamyltranspeptidase / glutathione hydrolase: ggt7 (109964675), 109955976, 109969871; gamma-glutamyltranspeptidase / glutathione hydrolase / leukotriene-C4 hydrolase: ggt1b (109951315), ggt5b (109951319), ggt1a (109954771).
* Cys-Gly => Glycine + L-Cysteine. Cys-Gly + H2O <=> L-Cysteine + Glycine (R00899, EC 3.4.11.1, 3.4.11.2). Catalysed by leucyl aminopeptidase: 109956534; aminopeptidase N: 109951278, 109951284, 109969906, 109968422; cytosol aminopeptidase: lap3 (109972124).
* Glutathione + L-Amino acid => (5-L-Glutamyl)-L-amino acid + Cys-Gly. Glutathione + L-Amino acid <=> Cys-Gly + (5-L-Glutamyl)-L-amino acid (R01262, EC 2.3.2.2). Catalysed by gamma-glutamyltranspeptidase / glutathione hydrolase: ggt7, 109955976, 109969871; gamma-glutamyltranspeptidase / glutathione hydrolase / leukotriene-C4 hydrolase: ggt1b, ggt5b, ggt1a.
* (5-L-Glutamyl)-L-amino acid <=> 5-Oxoproline + L-Amino acid (R03749, EC 4.3.2.9). Catalysed by gamma-glutamylcyclotransferase: ggcta.
* Glutathione => Glutathione disulfide. Insulin + 2 Glutathione <=> Reduced insulin + Glutathione disulfide (R02824, EC 1.8.4.2). Catalysed by protein-disulfide reductase (glutathione): txndc12 (109955296).
* Glutathione => Glutathione disulfide. Lipid hydroperoxide + 2 Glutathione <=> Lipid + Glutathione disulfide + 2 H2O (R03167, EC 1.11.1.12). Catalysed by phospholipid-hydroperoxide glutathione peroxidase: 109969232, gpx4a (109966994).
* RX + Glutathione => R-S-Glutathione. RX + Glutathione <=> Halide + R-S-Glutathione (R03522, EC 2.5.1.18). Catalysed by glutathione S-transferase: mgst3b (109964994), gstt2 (109957288), 109957404, 109957405, gsta.1 (109961924), gsto1 (109960363), 109951675, mgst1 (109973023), 109970511, gstt1b (109972515), mgst3a (109970671); glutathione S-transferase kappa 1: gstk1 (109966149); glutathione transferase: lancl1 (109968766).
* R-S-Glutathione => R-S-Cysteinylglycine + L-Glutamate. R-S-Glutathione + H2O <=> R-S-Cysteinylglycine + L-Glutamate (R03916, EC 2.3.2.2). Catalysed by gamma-glutamyltranspeptidase / glutathione hydrolase: ggt7, 109955976, 109969871; gamma-glutamyltranspeptidase / glutathione hydrolase / leukotriene-C4 hydrolase: ggt1b, ggt5b, ggt1a.
* R-S-Cysteinylglycine => S-Substituted L-cysteine + Glycine. R-S-Cysteinylglycine + H2O <=> S-Substituted L-cysteine + Glycine (R04951, EC 3.4.11.1, 3.4.11.2). Catalysed by leucyl aminopeptidase: 109956534; aminopeptidase N: 109951278, 109951284, 109969906, 109968422; cytosol aminopeptidase: lap3.
* S-Substituted L-cysteine + Acetyl-CoA => S-Substituted N-acetyl-L-cysteine. Acetyl-CoA + S-Substituted L-cysteine <=> CoA + S-Substituted N-acetyl-L-cysteine (R04950, EC 2.3.1.80). Catalysed by N-acetyltransferase 8: nat8 (109962441), 109971435, 109970779.
* Glutathione => Glutathione disulfide. Protein dithiol + Glutathione disulfide <=> Protein disulfide + 2 Glutathione (R03915, EC 1.8.4.2). Catalysed by protein-disulfide reductase (glutathione): txndc12.
* Glutathione <=> Cys-Gly + 5-Oxoproline (R11861, EC 4.3.2.7). Catalysed by glutathione-specific gamma-glutamylcyclotransferase: chac2 (109962982), chac1 (109962159), 109967976.
* Glutathione => Glutathione disulfide. 2 Glutathione + ROOH <=> Glutathione disulfide + H2O + ROH (R12578, EC 1.11.1.27). Catalysed by peroxiredoxin 6: prdx6 (109952422), 109970640.
* Spermidine => Spermine. S-Adenosylmethioninamine + Spermidine <=> 5'-Methylthioadenosine + Spermine (R02869, EC 2.5.1.22). Catalysed by spermine synthase: sms (109959604).
* Tryparedoxin => Tryparedoxin disulfide. 2'-Deoxyribonucleoside diphosphate + Tryparedoxin disulfide + H2O <=> Ribonucleoside diphosphate + Tryparedoxin (R08363, EC 1.17.4.1). Catalysed by ribonucleoside-diphosphate reductase subunit M1: rrm1 (109974364); ribonucleoside-diphosphate reductase subunit M2: rrm2b (109958595), 109953831, rrm2 (109974456).
* Trypanothione => Trypanothione disulfide. 2'-Deoxyribonucleoside diphosphate + Trypanothione disulfide + H2O <=> Ribonucleoside diphosphate + Trypanothione (R08364, EC 1.17.4.1). Catalysed by ribonucleoside-diphosphate reductase subunit M1: rrm1; ribonucleoside-diphosphate reductase subunit M2: rrm2b, 109953831, rrm2.
* NADP+ => NADPH. Isocitrate + NADP+ <=> 2-Oxoglutarate + CO2 + NADPH + H+ (R00267, EC 1.1.1.42). Catalysed by isocitrate dehydrogenase: idh2 (109967183), 109971574, idh1 (109971637).
* NADP+ => NADPH. 6-Phospho-D-gluconate + NADP+ <=> D-Ribulose 5-phosphate + CO2 + NADPH + H+ (R01528, EC 1.1.1.44). Catalysed by 6-phosphogluconate dehydrogenase: pgd (109970334).
* NADP+ => NADPH. beta-D-Glucose 6-phosphate + NADP+ <=> D-Glucono-1,5-lactone 6-phosphate + NADPH + H+ (R02736, EC 1.1.1.363, 1.1.1.49). Catalysed by glucose-6-phosphate 1-dehydrogenase: g6pd (109966044), 109970048.
* L-Ornithine => Putrescine. L-Ornithine <=> Putrescine + CO2 (R00670, EC 4.1.1.17). Catalysed by ornithine decarboxylase: odc1 (109965017).
* Putrescine => Spermidine. S-Adenosylmethioninamine + Putrescine <=> 5'-Methylthioadenosine + Spermidine (R01920, EC 2.5.1.16). Catalysed by spermidine synthase: srm (109971053).
* Cadaverine => Aminopropylcadaverine. S-Adenosylmethioninamine + Cadaverine <=> 5'-Methylthioadenosine + Aminopropylcadaverine (R08359, EC 2.5.1.16). Catalysed by spermidine synthase: srm.

## Compounds on the reference map, across all species
NADPH; NADP+; Acetyl-CoA; L-Glutamate; Glycine; Glutathione; Ascorbate; L-Ornithine; L-Cysteine; Glutathione disulfide; Putrescine; L-Amino acid; Spermidine; gamma-L-Glutamyl-L-cysteine; Spermine; RX; Cys-Gly; Cadaverine; 5-Oxoproline; Trypanothione; R-S-Glutathione; Trypanothione disulfide; Bis-gamma-glutamylcystine; (5-L-Glutamyl)-L-amino acid; Dehydroascorbate; S-Substituted L-cysteine; S-Substituted N-acetyl-L-cysteine; R-S-Cysteinylglycine; Glutathionylspermidine; Glutathionylspermine; Bis(glutathionyl)spermine; Bis(glutathionyl)spermine disulfide; Aminopropylcadaverine; Glutathionylaminopropylcadaverine; Homotrypanothione; Homotrypanothione disulfide; Tryparedoxin; Tryparedoxin disulfide

## Modules complete in this genome
* Glutathione biosynthesis, glutamate => glutathione (M00118)

## Related pathways
* Arginine biosynthesis; Alanine, aspartate and glutamate metabolism; Cysteine and methionine metabolism; Taurine and hypotaurine metabolism
